Polypeptide chain elongation in [Enterobacter] lignolyticus SCF1

Class: Protein biosynthesis. Proteins placed by automatic annotation (unreviewed entries).

Other members. Genes: efp (Entcl_4007, E3G1F9)
